A KEGG organism pathway
Organism: Thermotoga maritima MSB8 (Prokaryotes > Bacteria > Thermotogota > Thermotoga)
Genes are placed on KEGG's reference pathway by orthology. The organism may not use every step.

Reaction sequence 1:
Step 1: L-Glutamine => Carbamoyl phosphate. 2 ATP + L-Glutamine + HCO3- + H2O <=> 2 ADP + Orthophosphate + L-Glutamate + Carbamoyl phosphate (R00575, EC 6.3.5.5). Catalysed by carbamoyl-phosphate synthase large subunit: THEMA_01890; carbamoyl-phosphate synthase small subunit: THEMA_01885.
Step 2: Carbamoyl phosphate => N-Carbamoyl-L-aspartate. Carbamoyl phosphate + L-Aspartate <=> Orthophosphate + N-Carbamoyl-L-aspartate (R01397, EC 2.1.3.2). Catalysed by aspartate carbamoyltransferase: pyrB (THEMA_06035).
Step 3: N-Carbamoyl-L-aspartate <=> (S)-Dihydroorotate. (S)-Dihydroorotate + H2O <=> N-Carbamoyl-L-aspartate (R01993, EC 3.5.2.3). Catalysed by dihydroorotase: THEMA_03045.
Step 4: (S)-Dihydroorotate <=> Orotate. (S)-Dihydroorotate + NAD+ <=> Orotate + H+ + NADH (R01869, EC 1.3.1.14). Catalysed by dihydroorotate dehydrogenase electron transfer subunit: THEMA_03050; dihydroorotate dehydrogenase (NAD+) catalytic subunit: THEMA_03055.
Step 5: Orotate + 5-Phospho-alpha-D-ribose 1-diphosphate <=> Orotidine 5'-phosphate. Orotidine 5'-phosphate + Diphosphate <=> Orotate + 5-Phospho-alpha-D-ribose 1-diphosphate (R01870, EC 2.4.2.10). Catalysed by orotate phosphoribosyltransferase: THEMA_03065.
Step 6: Orotidine 5'-phosphate => UMP. Orotidine 5'-phosphate <=> UMP + CO2 (R00965, EC 4.1.1.23). Catalysed by orotidine-5'-phosphate decarboxylase: THEMA_03060.

Reaction sequence 2 (genes listed for only part of it):
Step 1: UMP <=> UDP. ATP + UMP <=> ADP + UDP (R00158, EC 2.7.4.22). Catalysed by uridylate kinase: pyrH (THEMA_06230).
Step 2: UDP <=> UTP. Reaction R00156. No gene is listed for this step.
Step 3: UTP => CTP. ATP + UTP + Ammonia <=> ADP + Orthophosphate + CTP (R00571, EC 6.3.4.2). Catalysed by CTP synthase: pyrG (THEMA_00635). Alternatively: ATP + UTP + L-Glutamine + H2O <=> ADP + Orthophosphate + CTP + L-Glutamate (R00573, EC 6.3.4.2). Catalysed by CTP synthase: pyrG.
Step 4: CTP <=> CDP. Reaction R00570. No gene is listed for this step.

Further reactions:
* UDP => dUDP. dUDP + Thioredoxin disulfide + H2O <=> Thioredoxin + UDP (R02018, EC 1.17.4.1). Catalysed by ribonucleoside-diphosphate reductase alpha chain: THEMA_04215.
* dUMP => dTMP. 5,10-Methylenetetrahydrofolate + dUMP + NADPH + H+ <=> Tetrahydrofolate + dTMP + NADP+ (R06613, EC 2.1.1.148). Catalysed by thymidylate synthase (FAD): THEMA_02480.
* dTMP => dTDP. ATP + dTMP <=> ADP + dTDP (R02094, EC 2.7.4.9). Catalysed by dTMP kinase: THEMA_08850.
* Uracil => UMP. UMP + Diphosphate <=> Uracil + 5-Phospho-alpha-D-ribose 1-diphosphate (R00966, EC 2.4.2.9). Catalysed by uracil phosphoribosyltransferase: upp (THEMA_01055).
* UMP => Uridine. UMP + H2O <=> Uridine + Orthophosphate (R00963, EC 3.1.3.5). Catalysed by 5'/3'-nucleotidase: THEMA_05935; 5'-nucleotidase / UDP-sugar diphosphatase: THEMA_04780.
* Uridine => UMP. ATP + Uridine <=> ADP + UMP (R00964, EC 2.7.1.48). Catalysed by uridine kinase: THEMA_00900.
* Uracil <=> Pseudouridine 5'-phosphate. Uracil + D-Ribose 5-phosphate <=> Pseudouridine 5'-phosphate + H2O (R01055, EC 4.2.1.70). Catalysed by pseudouridylate synthase: THEMA_06990.
* Uridine => UMP. UTP + Uridine <=> UDP + UMP (R00967). Catalysed by uridine kinase: THEMA_00900.
* Uridine => UMP. GTP + Uridine <=> GDP + UMP (R00968, EC 2.7.1.48). Catalysed by uridine kinase: THEMA_00900.
* Uridine => UMP. ITP + Uridine <=> IDP + UMP (R00970). Catalysed by uridine kinase: THEMA_00900.
* Uridine <=> Uracil. Uridine + Orthophosphate <=> Uracil + alpha-D-Ribose 1-phosphate (R01876, EC 2.4.2.2). Catalysed by pyrimidine-nucleoside phosphorylase: THEMA_05980.
* Uridine => UMP. dGTP + Uridine <=> dGDP + UMP (R01880). Catalysed by uridine kinase: THEMA_00900.
* Uridine => UMP. dTTP + Uridine <=> dTDP + UMP (R02097). Catalysed by uridine kinase: THEMA_00900.
* Uridine => UMP. dCTP + Uridine <=> dCDP + UMP (R02327). Catalysed by uridine kinase: THEMA_00900.
* Uridine => UMP. dUTP + Uridine <=> dUDP + UMP (R02332). Catalysed by uridine kinase: THEMA_00900.
* dUMP => dUDP. ATP + dUMP <=> ADP + dUDP (R02098, EC 2.7.4.9). Catalysed by dTMP kinase: THEMA_08850.
* dUMP => Deoxyuridine. dUMP + H2O <=> Deoxyuridine + Orthophosphate (R02102, EC 3.1.3.5). Catalysed by 5'/3'-nucleotidase: THEMA_05935; 5'-nucleotidase / UDP-sugar diphosphatase: THEMA_04780.
* Deoxyuridine => dUMP. ATP + Deoxyuridine <=> ADP + dUMP (R02099, EC 2.7.1.21). Catalysed by thymidine kinase: THEMA_02720.
* Deoxyuridine <=> Uracil. Deoxyuridine + Orthophosphate <=> Uracil + 2-Deoxy-D-ribose 1-phosphate (R02484, EC 2.4.2.2). Catalysed by pyrimidine-nucleoside phosphorylase: THEMA_05980.
* dTMP => Thymidine. dTMP + H2O <=> Thymidine + Orthophosphate (R01569, EC 3.1.3.5). Catalysed by 5'/3'-nucleotidase: THEMA_05935; 5'-nucleotidase / UDP-sugar diphosphatase: THEMA_04780.
* Thymidine => dTMP. ATP + Thymidine <=> ADP + dTMP (R01567, EC 2.7.1.21). Catalysed by thymidine kinase: THEMA_02720.
* Thymidine <=> Thymine + 2-Deoxy-D-ribose 1-phosphate. Thymidine + Orthophosphate <=> Thymine + 2-Deoxy-D-ribose 1-phosphate (R01570, EC 2.4.2.2). Catalysed by pyrimidine-nucleoside phosphorylase: THEMA_05980.
* dTTP => dTMP. dTTP + H2O <=> dTMP + Diphosphate (R11323, EC 3.6.1.9, 3.6.1.-). Catalysed by nucleoside triphosphate diphosphatase: mazG (THEMA_00070); nucleoside triphosphate pyrophosphatase: THEMA_06500.
* UTP => UMP. UTP + H2O <=> UMP + Diphosphate (R00662, EC 3.6.1.9, 3.6.1.-). Catalysed by nucleoside triphosphate diphosphatase: mazG; nucleoside triphosphate pyrophosphatase: THEMA_06500.
* UTP => dUTP. UTP + Formate <=> dUTP + CO2 + H2O (R11635, EC 1.1.98.6). Catalysed by ribonucleoside-triphosphate reductase (formate): THEMA_02795.
* CTP => CMP. CTP + H2O <=> CMP + Diphosphate (R00515, EC 3.6.1.9, 3.6.1.-). Catalysed by nucleoside triphosphate diphosphatase: mazG; nucleoside triphosphate pyrophosphatase: THEMA_06500.
* Cytosine <=> Cytidine. Cytidine + Orthophosphate <=> Cytosine + alpha-D-Ribose 1-phosphate (R02296, EC 2.4.2.2). Catalysed by pyrimidine-nucleoside phosphorylase: THEMA_05980.
* Cytidine => CMP. ATP + Cytidine <=> ADP + CMP (R00513, EC 2.7.1.48). Catalysed by uridine kinase: THEMA_00900.
* CMP => Cytidine. CMP + H2O <=> Cytidine + Orthophosphate (R00511, EC 3.1.3.5). Catalysed by 5'/3'-nucleotidase: THEMA_05935; 5'-nucleotidase / UDP-sugar diphosphatase: THEMA_04780.
* Cytidine => CMP. UTP + Cytidine <=> UDP + CMP (R00516). Catalysed by uridine kinase: THEMA_00900.
* CMP <=> CDP. ATP + CMP <=> ADP + CDP (R00512, EC 2.7.4.25). Catalysed by CMP/dCMP kinase: THEMA_07100.
* CDP => dCDP. dCDP + Thioredoxin disulfide + H2O <=> Thioredoxin + CDP (R02024, EC 1.17.4.1). Catalysed by ribonucleoside-diphosphate reductase alpha chain: THEMA_04215.
* dCMP => dUMP. dCMP + H2O <=> dUMP + Ammonia (R01663, EC 3.5.4.12). Catalysed by dCMP deaminase: THEMA_02705.
* dCMP => Deoxycytidine. dCMP + H2O <=> Deoxycytidine + Orthophosphate (R01664, EC 3.1.3.5). Catalysed by 5'/3'-nucleotidase: THEMA_05935; 5'-nucleotidase / UDP-sugar diphosphatase: THEMA_04780.
* dCMP <=> dCDP. ATP + dCMP <=> ADP + dCDP (R01665, EC 2.7.4.25). Catalysed by CMP/dCMP kinase: THEMA_07100.
* Deoxycytidine => Deoxyuridine. Deoxycytidine + H2O <=> Deoxyuridine + Ammonia (R02485, EC 3.5.4.5). Catalysed by cytidine deaminase: THEMA_00410.
* Cytidine => CMP. GTP + Cytidine <=> GDP + CMP (R00517, EC 2.7.1.48). Catalysed by uridine kinase: THEMA_00900.
* Cytidine => CMP. dATP + Cytidine <=> dADP + CMP (R01548). Catalysed by uridine kinase: THEMA_00900.
* Cytidine => Uridine. Cytidine + H2O <=> Uridine + Ammonia (R01878, EC 3.5.4.5). Catalysed by cytidine deaminase: THEMA_00410.
* Cytidine => CMP. dGTP + Cytidine <=> dGDP + CMP (R02091). Catalysed by uridine kinase: THEMA_00900.
* Cytidine => CMP. dCTP + Cytidine <=> dCDP + CMP (R02371). Catalysed by uridine kinase: THEMA_00900.
* Cytidine => CMP. dUTP + Cytidine <=> dUDP + CMP (R02372). Catalysed by uridine kinase: THEMA_00900.
* CTP => dCTP. CTP + Formate <=> dCTP + CO2 + H2O (R11636, EC 1.1.98.6). Catalysed by ribonucleoside-triphosphate reductase (formate): THEMA_02795.
* 3'-UMP => Uridine. 3'-UMP + H2O <=> Uridine + Orthophosphate (R01877, EC 3.1.3.6). Catalysed by 5'/3'-nucleotidase: THEMA_05935.
* 3'-CMP => Cytidine. 3'-CMP + H2O <=> Cytidine + Orthophosphate (R02370, EC 3.1.3.6). Catalysed by 5'/3'-nucleotidase: THEMA_05935.

Compounds on the reference map, across all species:
UDP; DNA; RNA; CMP; CTP; L-Glutamine; UTP; Urea; beta-Alanine; UMP; Uracil; CDP; 5-Phospho-alpha-D-ribose 1-diphosphate; Carbamoyl phosphate; Thymine; Thymidine; 3-Oxopropanoate; dCMP; Orotate; Uridine; (S)-Dihydroorotate; dTDP; dTMP; dUMP; Cytosine; Malonate; 5,6-Dihydrouracil; N-Carbamoyl-L-aspartate; dCTP; dTTP; dUTP; Cytidine; Deoxyuridine; 2-Deoxy-D-ribose 1-phosphate; dCDP; Barbiturate; Deoxycytidine; 3',5'-Cyclic CMP; 3-Hydroxypropanoate; Orotidine 5'-phosphate; Pseudouridine 5'-phosphate; (R)-3-Amino-2-methylpropanoate; dUDP; 3'-UMP; Carbamate; Pseudouridine; Methylmalonate; 2',3'-Cyclic CMP; 2',3'-Cyclic UMP; 5-Methylcytosine; 3-Ureidopropionate; 5-Hydroxymethyldeoxycytidylate; 5-Methylbarbiturate; 3'-CMP; P1,P4-Bis(5'-uridyl) tetraphosphate; 2'-Deoxy-5-hydroxymethylcytidine-5'-diphosphate; 2'-Deoxy-5-hydroxymethylcytidine-5'-triphosphate; 3-Oxo-3-ureidopropanoate; (Z)-3-Ureidoacrylate peracid; (Z)-3-Peroxyaminoacrylate; Aminoacrylate; Ureidoacrylate; 3-Oxo-3-ureidoisobutyrate; (R)-5,6-Dihydrothymine; (R)-3-Ureidoisobutyrate; 3',5'-Cyclic UMP

The pathway described above: Pyrimidine metabolism - Thermotoga maritima MSB8
KEGG pathway tmi00240
Class: Metabolism > Nucleotide metabolism

Modules complete in this genome:
* De novo pyrimidine biosynthesis, glutamine (+ PRPP) => UMP (M00051)

Related pathways:
* Pentose phosphate pathway; Arginine biosynthesis; Alanine, aspartate and glutamate metabolism; Valine, leucine and isoleucine degradation; beta-Alanine metabolism
